Lipid A biosynthesis in Mucinivorans hirudinis

Genome GCA_000723505.1 (Bacteroidota); 9 of 9 orthologous groups present.

- LpxA, Acyl-[acyl carrier protein]--UDP-N-acetylglucosamine O-acyltransferase (COG1043; EC 2.3.1.129): BN938_2980 (CDN33045.1, 262 aa)
  a (3R)-hydroxyacyl-[ACP] + UDP-N-acetyl-alpha-D-glucosamine = a UDP-3-O-[(3R)-3-hydroxyacyl]-N-acetyl-alpha-D-glucosamine + holo-[ACP]
- LpxC, UDP-3-O-acyl-N-acetylglucosamine deacetylase (COG0774; EC 3.5.1.108): BN938_2981 (CDN33046.1, 464 aa)
  a UDP-3-O-[(3R)-3-hydroxyacyl]-N-acetyl-alpha-D-glucosamine + H2O = a UDP-3-O-[(3R)-3-hydroxyacyl]-alpha-D-glucosamine + acetate
- LpxD, UDP-3-O-[3-hydroxymyristoyl] glucosamine N-acyltransferase (COG1044; EC 2.3.1.191): BN938_1035 (CDN31132.1, 346 aa)
  a UDP-3-O-[(3R)-3-hydroxyacyl]-alpha-D-glucosamine + a (3R)-hydroxyacyl-[ACP] = a UDP-2-N,3-O-bis[(3R)-3-hydroxyacyl]-alpha-D-glucosamine + holo-[ACP] + H(+)
- LpxB, Lipid A disaccharide synthetase (COG0763; EC 2.4.1.182): BN938_2228 (CDN32300.1, 362 aa)
  a lipid X + a UDP-2-N,3-O-bis[(3R)-3-hydroxyacyl]-alpha-D-glucosamine = a lipid A disaccharide + UDP + H(+)
- LpxK, Tetraacyldisaccharide-1-P 4'-kinase (Lipid A 4'-kinase) (COG1663; EC 2.7.1.130): BN938_1550 (CDN31637.1, 355 aa)
  a lipid A disaccharide + ATP = a lipid IVA + ADP + H(+)
- KdsA, 3-deoxy-D-manno-octulosonic acid (KDO) 8-phosphate synthase (COG2877; EC 2.5.1.55): BN938_1028 (CDN31126.1, 258 aa)
  D-arabinose 5-phosphate + phosphoenolpyruvate + H2O = 3-deoxy-alpha-D-manno-2-octulosonate-8-phosphate + phosphate
- KdsB, CMP-2-keto-3-deoxyoctulosonic acid synthetase (COG1212; EC 2.7.7.38): BN938_1366 (CDN31453.1, 246 aa)
  3-deoxy-alpha-D-manno-oct-2-ulosonate + CTP = CMP-3-deoxy-beta-D-manno-octulosonate + diphosphate
- KdtA, 3-deoxy-D-manno-octulosonic-acid transferase (COG1519; EC 2.4.99.12;EC 2.4.99.13): BN938_1270 (CDN31363.1, 404 aa)
  a lipid IVA + CMP-3-deoxy-beta-D-manno-octulosonate = an alpha-Kdo-(2->6)-lipid IVA + CMP + H(+); an alpha-Kdo-(2->6)-lipid IVA + CMP-3-deoxy-beta-D-manno-octulosonate = an alpha-Kdo-(2->4)-alpha-Kdo-(2->6)-lipid IVA + CMP + H(+)
- LpxP, Palmitoleoyl-ACP: Kdo2-lipid-IV acyltransferase (COG1560; EC 2.3.1.242): BN938_1043 (CDN31140.1, 250 aa)
  (9Z)-hexadecenoyl-[ACP] + alpha-Kdo-(2->4)-alpha-Kdo-(2->6)-lipid IVA (E. coli) = (9Z)-hexadecenoyl-(Kdo)2-lipid IVA (E. coli) + holo-[ACP]
